Organism: Schrenkiella parvula
Source: MapMan bin assignment (PLAZA 5.0)

Aspartate oxidase (1):
Sp6g29280

Quinolinate synthase (1):
Sp6g12320

Quinolinate phosphoribosyl transferase (1):
Sp2g12800

MapMan bin: Coenzyme metabolism > NAD/NADP biosynthesis > de-novo pathway
Identifier: 7.9.1
Parent bin: Coenzyme metabolism > NAD/NADP biosynthesis
Child terms with annotated genes: Coenzyme metabolism > NAD/NADP biosynthesis > de-novo pathway > aspartate oxidase (1); Coenzyme metabolism > NAD/NADP biosynthesis > de-novo pathway > quinolinate synthase (1); Coenzyme metabolism > NAD/NADP biosynthesis > de-novo pathway > quinolinate phosphoribosyl transferase (1)
